One subsystem of 1206741.4 (emmamglass/ProbioticsAndWomensHealth), a genome-scale metabolic model of Nocardia concava NBRC 100430: 12 reactions and 22 genes.
The model file names no subsystems; reactions are grouped by the subsystem or pathway that their identifiers have in BiGG, VMH, KEGG or MetaCyc, so a group may be only a fragment of its pathway.
Identifiers like nsr:NS506_00422 are KEGG genes, often of other species, which seem to stand in for this genome's matching genes.

- Glucurone + 2 H2O + NAD ⇌ D-Glucarate + NADH + 3 H+ in the cytosol. D-Glucuronolactone:NAD+ oxidoreductase (EC 1.2.1.3), encoded by nsr:NS506_00422 or sld:T261_0279 or cgd:CR3_4330 or nsr:NS506_01040 or nsr:NS506_07308.
- D-Glucarate ⇌ H2O + 5-Dehydro-4-deoxy-D-glucarate in the cytosol. D-Glucarate hydro-lyase (EC 4.2.1.40), encoded by ntp:CRH09_35415.
- 5-Dehydro-4-deoxy-D-glucarate + H+ → 2,5-Dioxopentanoate + H2O + CO2 in the cytosol. 5-Dehydro-4-deoxy-D-glucarate hydro-lyase (decarboxylating) (EC 4.2.1.41), encoded by ntp:CRH09_35405.
- D-Glucarate ⇌ 2-Dehydro-3-deoxy-D-glucarate + H2O in the cytosol. D-glucarate hydro-lyase (EC 4.2.1.40), encoded by ntp:CRH09_35415.
- L-Gulonolactone + O2 → L-xylo-Hexulonolactone + H2O2 in the cytosol. L-Gulono-1,4-Lactone:Oxygen 2-Oxidoreductase (EC 1.1.3.8), encoded by riv:Riv7116_6302.
- L-Ascorbate + H+ ⇌ L-xylo-Hexulonolactone in the cytosol. rxn00449 (EC 1.1.3.8), encoded by riv:Riv7116_6302.
- H2O + L-Gulonolactone ⇌ Gulonate + H+ in the cytosol. L-Gulono-1,4-lactone lactonohydrolase (EC 3.1.1.17, 3.1.1.25), encoded by caby:Cabys_4176 or salj:SMD11_0990 or gbr:Gbro_2991.
- L-Galactose + NAD ⇌ L-Galactono-1,4-lactone + NADH + H+ in the cytosol. L-Galactose:Nad+ 1-Oxidoreductase (EC 1.1.1.122, 1.1.1.316), encoded by ase:ACPL_4160 or nbr:O3I_017520 or bri:FDF13_08190.
- Protein N-pros-phosphohistidine + L-Ascorbate ⇌ L-Ascorbate 6-phosphate + Protein histidine in the cytosol. rxn07486 (EC 2.7.1.69), encoded by sfk:KY5_0276c or salb:XNR_0311.
- H2O + L-Ascorbate 6-phosphate ⇌ 3-keto-L-gulonate-6-phosphate in the cytosol. L-ascorbate 6-phosphate lactonase (EC 3.1.1.-), encoded by chit:FW415_18370 or mmai:sS8_1407.
- O2 + 2 L-Ascorbate + 2 H+ → 2 Dehydroascorbate + 2 H2O in the cytosol. AA oxidase (EC 1.10.3.3), encoded by mpsy:CEK71_08100.
- D-Mucic acid → H2O + 5-Dehydro-4-deoxy-D-glucarate in the cytosol. D-galactarate hydro-lyase (EC 4.2.1.42), encoded by aab:A4R43_10120 or kus:B9G99_15910 or sen:SACE_4598.

Genes: ntp:CRH09_35405, nsr:NS506_00422, sld:T261_0279, cgd:CR3_4330, nsr:NS506_01040, nsr:NS506_07308, riv:Riv7116_6302, caby:Cabys_4176, salj:SMD11_0990, gbr:Gbro_2991, ase:ACPL_4160, nbr:O3I_017520, bri:FDF13_08190, sfk:KY5_0276c, salb:XNR_0311, mpsy:CEK71_08100, chit:FW415_18370, mmai:sS8_1407, aab:A4R43_10120, kus:B9G99_15910, sen:SACE_4598, ntp:CRH09_35415

Subsystem: Ascorbate and aldarate metabolism